# Escherichia coli AR_0118

Carbohydrate-active enzymes of this genome, by CAZy family (locus or protein name [GenBank protein]).
Taxonomy ID: 562
Lineage: cellular organisms; Bacteria; Pseudomonadati; Pseudomonadota; Gammaproteobacteria; Enterobacterales; Enterobacteriaceae; Escherichia
Glycoside Hydrolases (GH) in 50 proteins; GlycosylTransferases (GT) in 47 proteins; Carbohydrate Esterases (CE) in 6 proteins; Carbohydrate-Binding Modules (CBM) in 8 proteins

GH1
  AM365_19785 [ARA20356.1]
  AM365_18650 [ARA18783.1]
  AM365_00515 [ARA15543.1]
  AM365_13985 [ARA17936.1]
GH2
  AM365_17560 [ARA18586.1]
  AM365_26475 [ARA20192.1]
  AM365_07230 (LacZ) [ARA16738.1]
GH3
  AM365_03225 [ARA16012.1]
  AM365_23090 [ARA19596.1]
GH4
  AM365_11520 [ARA17496.1]
  AM365_14195 (fragment) [ARA17976.1]
  AM365_25695 [ARA20052.1]
  AM365_14190 (fragment) [ARA17975.1]
GH8
  AM365_15220 [ARA18156.1]
GH13
  AM365_14945 [ARA18108.1]
  AM365_24670 [ARA19865.1]
  AM365_10370 [ARA17296.1]
  AM365_01690 [ARA15751.1]
GH23
  AM365_09460 [ARA17140.1]
  AM365_02850 (EmtA) [ARA15945.1]
  AM365_20470 [ARA19112.1]
  AM365_18230 [ARA18708.1]
  AM365_02095 [ARA15825.1]
GH23+CBM50+CBM50
  AM365_08300 [ARA16929.1]
GH24
  AM365_02200 [ARA15845.1]
  AM365_00380 [ARA15520.1]
  AM365_24375 [ARA19814.1]
GH25
  AM365_23255 [ARA19628.1]
GH32
  AM365_21480 [ARA19301.1]
GH37
  AM365_02830 (TreA) [ARA15941.1]
  AM365_15295 (TreF) [ARA18170.1]
GH38
  AM365_05285 [ARA16386.1]
GH63
  AM365_17540 [ARA18582.1]
GH65
  AM365_01655 [ARA15744.1]
GH73
  AM365_03355 [ARA16038.1]
GH77
  AM365_15870 [ARA18275.1]
GH102
  AM365_19260 [ARA18891.1]
GH103
  AM365_19860 [ARA19007.1]
GH104
  AM365_21770 [ARA19352.1]
GH186
  AM365_03525 (MdoG) [ARA20236.1]
  AM365_01160 (MdoD) [ARA15654.1]
GHnc
  AM365_26720 [ARA20444.1]
  AM365_24115 [ARA19774.1]
  AM365_27705 [ARA20617.1]
  AM365_14950 [ARA18109.1]
  AM365_03275 [ARA16022.1]
GT2
  AM365_03520 [ARA16069.1]
  AM365_23625 [ARA19695.1]
  AM365_03660 [ARA16092.1]
  AM365_14680 [ARA18058.1]
  AM365_23495 [ARA19672.1]
  AM365_14645 [ARA18051.1]
  AM365_22440 [ARA19473.1]
  AM365_15210 (BcsA) [ARA18154.1]
  AM365_07130 [ARA16722.1]
  AM365_23475 [ARA19668.1]
GT2+GT25
  AM365_08060 [ARA16887.1]
GT4
  AM365_23520 [ARA19677.1]
  AM365_14615 [ARA18045.1]
  AM365_23560 [ARA19683.1]
  AM365_14425 [ARA18015.1]
  AM365_14405 [ARA18011.1]
GT5
  AM365_15795 [ARA18261.1]
GT8
  AM365_14640 [ARA18050.1]
  AM365_14625 [ARA18047.1]
  AM365_14630 [ARA18048.1]
GT9
  AM365_14655 [ARA18053.1]
  AM365_14660 [ARA18054.1]
  AM365_25880 [ARA20086.1]
  AM365_14610 [ARA18044.1]
GT14
  AM365_23620 [ARA19694.1]
GT19
  AM365_08460 [ARA16954.1]
GT20
  AM365_24835 [ARA19894.1]
GT26
  AM365_13600 [ARA17868.1]
GT28
  AM365_08945 [ARA17047.1]
GT30
  AM365_14605 [ARA18043.1]
GT35
  AM365_15865 [ARA18274.1]
  AM365_15800 [ARA18262.1]
GT51
  AM365_08630 [ARA16987.1]
  AM365_20675 [ARA19152.1]
  AM365_15990 [ARA18296.1]
  AM365_16860 [ARA18456.1]
GT52
  AM365_23610 [ARA19692.1]
GT56
  AM365_13610 [ARA17870.1]
GT83
  AM365_22425 [ARA19470.1]
GT119
  AM365_05775 [ARA16473.1]
  AM365_08950 [ARA17048.1]
GT120
  AM365_13605 [ARA17869.1]
GT121
  AM365_14650 [ARA18052.1]
GT123
  AM365_23615 [ARA19693.1]
GT137
  AM365_14410 [ARA18012.1]
GTnc
  AM365_23485 [ARA19670.1]
CE4+GH153
  AM365_03655 (PgaB) [ARA16091.1]
CE8
  AM365_05060 [ARA16350.1]
CE9
  AM365_17240 [ARA18526.1]
  AM365_05570 [ARA16439.1]
CE11
  AM365_08915 [ARA17041.1]
CEnc
  AM365_10170 [ARA20280.1]
CBM34+GH13
  AM365_06925 [ARA16684.1]
CBM48+GH13
  AM365_15785 [ARA18259.1]
  AM365_15780 [ARA18258.1]
CBM50
  AM365_18840 [ARA18820.1]
  AM365_19630 (NlpD) [ARA18964.1]
  AM365_25040 [ARA19932.1]
  AM365_20040 [ARA19038.1]